Mureine biosynthesis in Pyrodictium delaneyi Su06

Genome GCF_001412615.1 (Crenarchaeota); 2 of 11 orthologous groups present.

- Rfe, UDP-N-acetylmuramyl pentapeptide phosphotransferase/UDP-N-acetylglucosamine-1-phosphate transferase (COG0472; EC 2.7.8.13): Pyrde_RS09780 (WP_055410337.1, 341 aa)
  UDP-N-acetyl-alpha-D-muramoyl-L-alanyl-gamma-D-glutamyl-L-lysyl-D-alanyl-D-alanine + di-trans,octa-cis-undecaprenyl phosphate = Mur2Ac(oyl-L-Ala-gamma-D-Glu-L-Lys-D-Ala-D-Ala)-di-trans,octa-cis-undecaprenyl diphosphate + UMP
- MurG, UDP-N-acetylglucosamine:LPS N-acetylglucosamine transferase (COG0707; EC 2.4.1.227): Pyrde_RS09810 (WP_055410350.1, 294 aa)
  Mur2Ac(oyl-L-Ala-gamma-D-Glu-L-Lys-D-Ala-D-Ala)-di-trans,octa-cis-undecaprenyl diphosphate + UDP-N-acetyl-alpha-D-glucosamine = beta-D-GlcNAc-(1->4)-Mur2Ac(oyl-L-Ala-gamma-D-Glu-L-Lys-D-Ala-D-Ala)-di-trans,octa-cis-undecaprenyl diphosphate + UDP + H(+)
Not found in this genome: MurA (COG0766), MurB (COG0812), MurC (COG0773), MurD (COG0771), MurE (COG0769), MurF (COG0770), MurI (COG0796), DdlA (COG1181), Alr (COG0787)
